Isopentenyl diphosphate biosynthesis via DXP pathway in Rubellimicrobium rubrum

Class: Isoprenoid biosynthesis. Proteins placed by automatic annotation (unreviewed entries).

Sub-pathway: isopentenyl diphosphate from 1-deoxy-D-xylulose 5-phosphate
Step 1 of 6: 1-deoxy-D-xylulose-5-phosphate reductoisomerase (EC 1.1.1.267). Genes: dxr (FHG66_06125, A0A5C4N1A5)
  2-C-methyl-D-erythritol 4-phosphate + NADP(+) = 1-deoxy-D-xylulose 5-phosphate + NADPH + H(+) [RHEA:13717]
Step 3 of 6: 4-(cytidine 5'-diphospho)-2-C-methyl-D-erythritol kinase (EC 2.7.1.148). Genes: ispE (FHG66_05020, A0A5C4N170)
  4-CDP-2-C-methyl-D-erythritol + ATP = 4-CDP-2-C-methyl-D-erythritol 2-phosphate + ADP + H(+) [RHEA:18437]
Step 4 of 6: 2-C-methyl-D-erythritol 2,4-cyclodiphosphate synthase (EC 4.6.1.12); 2-C-methyl-D-erythritol 4-phosphate cytidylyltransferase (EC 2.7.7.60). Genes: ispDF (FHG66_06450, A0A5C4N3T2)
  4-CDP-2-C-methyl-D-erythritol 2-phosphate = 2-C-methyl-D-erythritol 2,4-cyclic diphosphate + CMP [RHEA:23864]
  2-C-methyl-D-erythritol 4-phosphate + CTP + H(+) = 4-CDP-2-C-methyl-D-erythritol + diphosphate [RHEA:13429]
Step 5 of 6: (E)-4-hydroxy-3-methylbut-2-enyl-diphosphate synthase (flavodoxin) (EC 1.17.7.3). Genes: ispG (FHG66_07340, A0A5C4N1Q5)
  (2E)-4-hydroxy-3-methylbut-2-enyl diphosphate + oxidized [flavodoxin] + H2O + 2 H(+) = 2-C-methyl-D-erythritol 2,4-cyclic diphosphate + reduced [flavodoxin] [RHEA:43604]
Step 6 of 6: 4-hydroxy-3-methylbut-2-enyl diphosphate reductase (EC 1.17.7.4). Genes: ispH (FHG66_19750, A0A5C4MM19)
  isopentenyl diphosphate + 2 oxidized [2Fe-2S]-[ferredoxin] + H2O = (2E)-4-hydroxy-3-methylbut-2-enyl diphosphate + 2 reduced [2Fe-2S]-[ferredoxin] + 2 H(+) [RHEA:24488]
  dimethylallyl diphosphate + 2 oxidized [2Fe-2S]-[ferredoxin] + H2O = (2E)-4-hydroxy-3-methylbut-2-enyl diphosphate + 2 reduced [2Fe-2S]-[ferredoxin] + 2 H(+) [RHEA:24825]
